beta-Lactam resistance - Corynebacterium breve
KEGG pathway cbre01501
Organism: Corynebacterium breve (Prokaryotes > Bacteria > Actinomycetota > Corynebacterium)
Derived from the reference map by orthology, which does not show that the pathway is active here.
Class: Human Diseases > Drug resistance: antimicrobial

The beta-lactam antibiotics are the most widely used group of antibiotics, which exert their effect by interfering with the structural crosslinking of peptidoglycans in bacterial cell walls. Over the past decades, a rapid increase in the number of beta-lactam-resistant clinical isolates is observed. Bacterial resistance to beta-lactam antibiotics can be achieved by any of the following strategies: producing inactivating enzymes called beta-lactamases, altering the beta-lactam targets of penicillin-binding proteins (PBPs), reducing transport of beta-lactams into the periplasmic space via changes in porins, and using the mechanisms for exclusion of beta-lactams by way of efflux pumps. Resistance may result from intrinsic properties of organisms, through gene mutations, and through plasmid- and transposon-specified genes.

## Interactions and regulation (reference wiring, genes placed by orthology)
* beta-Lactam antibiotics inhibits QP027_07515 [ftsI].

## Genes
* QP027_10345: glycoside hydrolase family 3 N-terminal domain-containing protein [K01207; EC 3.2.1.52]
* QP027_07515: penicillin-binding protein 2 [K03587; EC 3.4.16.4]
